Polypeptide chain elongation in Desulfosporosinus lacus DSM 15449

Class: Protein biosynthesis. Proteins placed by automatic annotation (unreviewed entries).

Other members. Genes: efp (SAMN02746098_02792, A0A1M5YZT3)
